Pathway: Two-component system - Rodentibacter abscessus
KEGG pathway rabs02020
Organism: Rodentibacter abscessus (Prokaryotes > Bacteria > other Gammaproteobacteria > Rodentibacter)
Derived from the reference map by orthology, which does not show that the pathway is active here.
Only part of this genome's gene assignments is listed here.
Class: Environmental Information Processing > Signal transduction

## Interactions and regulation (reference wiring, genes placed by orthology)
* Key: -> activation, -| inhibition, => induced expression, =| repressed expression, --- binding, -+- dissociation, ..> indirect effect, -/- lost interaction, ... state change.
* Orthophosphate is linked to phoR (relation type not given)
* phoR -> phoB (phosphorylation)
* phoB => phoA
* Nitrate/Nitrite is linked to narQ (relation type not given)
* D-Glucose 6-phosphate is linked to THUN1654_01900 [uhpC] (relation type not given)
* L-Noradrenaline/L-Adrenaline -> qseC
* glnD -> glnB
* L-Noradrenaline/L-Adrenaline is linked to qseC (relation type not given)

## Genes
* frdA (THUN1654_10480): succinate dehydrogenase flavoprotein subunit [K00244; EC 1.3.5.1]
* frdC (THUN1654_10500): succinate dehydrogenase subunit C [K00246]
* frdD (THUN1654_10510): succinate dehydrogenase subunit D [K00247]
* cydB (THUN1654_09890): cytochrome bd ubiquinol oxidase subunit II [K00426; EC 7.1.1.7]
* THUN1654_12860: acetyl-CoA C-acetyltransferase [K00626; EC 2.3.1.9]
* glnD (THUN1654_04870): [protein-PII] uridylyltransferase [K00990; EC 2.7.7.59]
* atoD (THUN1654_12890): acetate CoA/acetoacetate CoA-transferase alpha subunit [K01034; EC 2.8.3.8, 2.8.3.9]
* phoA (THUN1654_13220): alkaline phosphatase [K01077; EC 3.1.3.1]
* citF (THUN1654_01390): citrate lyase subunit alpha / citrate CoA-transferase [K01643; EC 2.8.3.10]
* citE (THUN1654_01400): citrate lyase subunit beta / citryl-CoA lyase [K01644; EC 4.1.3.34]
* citD (THUN1654_01410): citrate lyase subunit gamma (acyl carrier protein) [K01646]
* citC (THUN1654_16560): [citrate (pro-3S)-lyase] ligase [K01910; EC 6.2.1.22]
* glnA (THUN1654_10630): glutamine synthetase [K01915; EC 6.3.1.2]
* pstS (THUN1654_06470): (GenBank) phosphate ABC transporter substrate-binding protein PstS [K02040]
* dnaA (THUN1654_09690): chromosomal replication initiator protein [K02313]
* csrA (THUN1654_12770): carbon storage regulator [K03563]
* glnB (THUN1654_18310): nitrogen regulatory protein P-II 1 [K04751]
* msrP (THUN1654_07640): methionine sulfoxide reductase catalytic subunit [K07147; EC 1.8.-.-]
* phoR (THUN1654_06520): two-component system, OmpR family, phosphate regulon sensor histidine kinase PhoR [K07636; EC 2.7.13.3]
* cpxA (THUN1654_17220): two-component system, OmpR family, sensor histidine kinase CpxA [K07640; EC 2.7.13.3]
* qseC (THUN1654_06900): two-component system, OmpR family, sensor histidine kinase QseC [K07645; EC 2.7.13.3]
* phoB (THUN1654_06510): two-component system, OmpR family, phosphate regulon response regulator PhoB [K07657]
* narQ (THUN1654_09980): two-component system, NarL family, nitrate/nitrite sensor histidine kinase NarQ [K07674; EC 2.7.13.3]
* THUN1654_01900: MFS transporter [K07783]
* uhpT (THUN1654_01870): (GenBank) hexose-6-phosphate:phosphate antiporter [K07784]
* THUN1654_12540: anaerobic C4-dicarboxylate transporter [K07792]
* THUN1654_14890: anaerobic C4-dicarboxylate transporter [K07792]
* crp (THUN1654_12080): CRP/FNR family transcriptional regulator, cyclic AMP receptor protein [K10914]
* pgtP (THUN1654_13170): (GenBank) phosphoglycerate transporter PgtP [K11382]
* THUN1654_08900: TRAP transporter substrate-binding protein [K11688]
* siaP (THUN1654_12060): (GenBank) sialic acid TRAP transporter substrate-binding protein SiaP [K11688]
* THUN1654_16830: TRAP transporter substrate-binding protein [K11688]
* THUN1654_08880: TRAP transporter small permease [K11689]
* THUN1654_16840: TRAP transporter small permease [K11689]
* THUN1654_08890: TRAP transporter large permease subunit [K11690]
* THUN1654_16850: TRAP transporter large permease [K11690]
* citG (THUN1654_01380): holo-ACP synthase / triphosphoribosyl-dephospho-CoA synthase [K13927; EC 2.7.7.61, 2.4.2.52]
* siaT (THUN1654_12070): (GenBank) sialic acid TRAP transporter substrate-binding protein SiaT [K21393]
